Threonine and Lysine Metabolism in Chitiniphilus shinanonensis DSM 23277
Subsystem of EMBL GEMs Chitiniphilus shinanonensis DSM 23277, a genome-scale metabolic model of Chitiniphilus shinanonensis DSM 23277. It holds 13 reactions and 17 genes.
The model file names no subsystems; reactions are grouped by the subsystem or pathway that their identifiers have in BiGG, VMH, KEGG or MetaCyc, so a group may be only a fragment of its pathway.

reaction | equation | compartment | EC | gene rule | PMID
Aspartate-semialdehyde dehydrogenase | L-Aspartate 4-semialdehyde + NADP+ + Phosphate ⇌ 4-Phospho-L-aspartate + H+ + NADPH | cytosol | 1.2.1.11 | WP_018747687.1 or WP_040430255.1 | -
Aspartate kinase | L-Aspartate + ATP ⇌ 4-Phospho-L-aspartate + ADP | cytosol | 2.7.2.4 | WP_018748478.1 | -
L-allo-threonine dehydrogenase | L-Allo-threonine + NADP+ ⇌ L-2-Amino-3-oxobutanoate + H+ + NADPH | cytosol | 1.1.1.381 | WP_018749734.1 | -
Dihydrodipicolinate synthase | L-Aspartate 4-semialdehyde + Pyruvate → 2,3-Dihydrodipicolinate + H+ + 2 H2O | cytosol | - | WP_018748281.1 or WP_018749048.1 | -
Dihydrodipicolinate reductase (NADPH) | 2,3-Dihydrodipicolinate + H+ + NADPH → NADP+ + 2,3,4,5-Tetrahydrodipicolinate | cytosol | 1.3.1.26 | WP_018749529.1 | -
Tetrahydrodipicolinate succinylase | H2O + Succinyl-CoA + 2,3,4,5-Tetrahydrodipicolinate → CoA + N-Succinyl-2-L-amino-6-oxoheptanedioate | cytosol | 2.3.1.117 | WP_018747529.1 | -
Succinyldiaminopimelate transaminase | 2-Oxoglutarate + N-Succinyl-LL-2,6-diaminoheptanedioate ⇌ L-Glutamate + N-Succinyl-2-L-amino-6-oxoheptanedioate | cytosol | 2.6.1.17 | WP_018747253.1 or WP_018747528.1 or WP_018749604.1 | -
Homoserine kinase | ATP + L-Homoserine → ADP + H+ + O-Phospho-L-homoserine | cytosol | 2.7.1.39 | WP_018746389.1 | -
Threonine synthase | H2O + O-Phospho-L-homoserine → Phosphate + L-Threonine | cytosol | 4.2.3.1 | WP_018746993.1 | -
Succinyl-diaminopimelate desuccinylase | H2O + N-Succinyl-LL-2,6-diaminoheptanedioate → LL-2,6-Diaminoheptanedioate + Succinate | cytosol | 3.5.1.18 | WP_018747698.1 | -
Diaminopimelate epimerase | LL-2,6-Diaminoheptanedioate ⇌ Meso-2,6-Diaminoheptanedioate | cytosol | 5.1.1.7 | WP_018746550.1 | -
Diaminopimelate decarboxylase | Meso-2,6-Diaminoheptanedioate + H+ → CO2 + L-Lysine | cytosol | 4.1.1.20 | WP_018747770.1 | -
Lysine decarboxylase | H+ + L-Lysine → 1,5-Diaminopentane + CO2 | cytosol | 4.1.1.18 | WP_018747869.1 | -

Genes: WP_018747687.1, WP_040430255.1, WP_018748478.1, WP_018749734.1, WP_018747770.1, WP_018746550.1, WP_018749529.1, WP_018748281.1, WP_018749048.1, WP_018746389.1, WP_018747869.1, WP_018747698.1, WP_018747253.1, WP_018747528.1, WP_018749604.1, WP_018747529.1, WP_018746993.1